Chromatin organisation > post-translational histone modification > PRC1 bifunctional histone ubiquitination and methylation reader complex > core components > regulatory component EMF1
Avicennia marina, MapMan bin assignment (PLAZA 5.0)

Identifier: 12.3.6.1.3
Parent bin: Chromatin organisation > post-translational histone modification > PRC1 bifunctional histone ubiquitination and methylation reader complex > core components

Genes assigned to this bin (2):
- MSTRG.14021
- MSTRG.1655
